Araha.22650s0001 targets
Arabidopsis halleri, PlantRegMap

Method: promoter motif matches that lie in conserved elements or pass the FunTFBS conservation filter

Targets with a functional binding site (FunTFBS) (25):
Araha.0028s0012, Araha.10415s0019, Araha.10593s0001, Araha.10789s0009, Araha.12666s0020, Araha.12776s0003, Araha.13055s0001, Araha.13516s0010, Araha.14704s0002, Araha.14813s0004, Araha.18444s0003, Araha.2163s0008, Araha.23250s0002, Araha.24867s0012, Araha.29284s0003, Araha.33615s0001, Araha.3974s0010, Araha.41373s0002, Araha.4285s0006, Araha.6308s0005, Araha.6837s0006, Araha.7283s0002, Araha.7517s0008, Araha.8792s0001, Araha.9941s0009

Targets with a motif in a conserved element (109):
Araha.0368s0012, Araha.0550s0028, Araha.0602s0014, Araha.0626s0007, Araha.0626s0008, Araha.0854s0002, Araha.0881s0016, Araha.0971s0021, Araha.10310s0007, Araha.10656s0016, Araha.1138s0014, Araha.1138s0015, Araha.1138s0024, Araha.1145s0004, Araha.12090s0006, Araha.12146s0007, Araha.12732s0003, Araha.1283s0004, Araha.13516s0018, Araha.13924s0011, Araha.14088s0007, Araha.14524s0008, Araha.15447s0005, Araha.15483s0005, Araha.15608s0004,
Araha.15883s0002, Araha.1602s0001, Araha.1615s0012, Araha.16804s0016, Araha.17303s0001, Araha.18525s0001, Araha.1854s0009, Araha.1871s0004, Araha.18769s0004, Araha.18806s0002, Araha.19411s0001, Araha.20392s0009, Araha.2163s0003, Araha.2214s0010, Araha.22310s0001, Araha.2287s0005, Araha.2287s0006, Araha.2415s0003, Araha.2415s0004, Araha.24854s0001, Araha.25971s0004, Araha.26638s0002, Araha.26860s0006, Araha.2756s0001, Araha.2779s0008,
Araha.29128s0003, Araha.29161s0002, Araha.29924s0003, Araha.30022s0004, Araha.3034s0045, Araha.30893s0003, Araha.3105s0044, Araha.31329s0001, Araha.31329s0004, Araha.3147s0012, Araha.32519s0003, Araha.3284s0022, Araha.3353s0003, Araha.3353s0004, Araha.3362s0025, Araha.3405s0002, Araha.34834s0006, Araha.35000s0002, Araha.35014s0003, Araha.35975s0003, Araha.36669s0004, Araha.39200s0005, Araha.3975s0018, Araha.4092s0026, Araha.4262s0012,
Araha.43001s0002, Araha.43517s0003, Araha.4414s0021, Araha.4590s0004, Araha.46613s0001, Araha.4687s0005, Araha.4814s0002, Araha.49879s0010, Araha.5020s0003, Araha.5140s0005, Araha.5150s0003, Araha.5271s0003, Araha.5372s0002, Araha.5855s0005, Araha.6616s0006, Araha.6840s0001, Araha.7166s0003, Araha.7283s0008, Araha.7283s0009, Araha.7562s0003, Araha.7805s0013, Araha.8335s0001, Araha.8372s0001, Araha.8490s0006, Araha.8578s0003,
Araha.8689s0016, Araha.8755s0004, Araha.9061s0008, Araha.9462s0004, Araha.9536s0005, Araha.9570s0012, Araha.9585s0004, Araha.9891s0004, Araha.9962s0001
